Organism: Heliornis fulica. Proteins placed by automatic annotation (unreviewed entries).

Sub-pathway: kynurenate from L-kynurenine
Step 1 of 2: kynurenine--oxoglutarate transaminase (EC 2.6.1.7); cysteine-S-conjugate beta-lyase (EC 4.4.1.13); kynurenine--glyoxylate transaminase (EC 2.6.1.63). Genes: Kyat3 (HELFUL_R13404, A0A7L2ANC7)
  L-kynurenine + 2-oxoglutarate = kynurenate + L-glutamate + H2O [RHEA:65560]
  an S-substituted L-cysteine + H2O = a thiol + pyruvate + NH4(+) [RHEA:18121]
  L-kynurenine + glyoxylate = kynurenate + glycine + H2O [RHEA:65896]
  3-hydroxy-L-kynurenine + glyoxylate = xanthurenate + glycine + H2O [RHEA:65900]

Pathway: L-kynurenine degradation (amino-acid degradation) in Heliornis fulica.
